One subsystem of AGORA2 Paenibacillus barengoltzii G22, a genome-scale metabolic model of Paenibacillus barengoltzii G22, version 2.01: 5 reactions and 3 genes.
Reactions are grouped by the subsystem they have in other AGORA2 strains.

- ATP + H+ + Propionate → Propinol adenylate + Diphosphate in the cytoplasm. Propanoate:CoA ligase (AMP-forming) irreversible, encoded by g.31355.CDS.426.
- Propinol adenylate + CoA ⇌ AMP + H+ + Propanoyl-CoA in the cytoplasm. Propinol Adenylate:Coa Ligase (AMP-Forming) Ec:6.2.1.17 Ec:6.2.1.1, encoded by g.31355.CDS.426. MetaNetX MNXR5630.
- ATP + D-glycerate → 3-Phospho-D-glycerate + ADP + H+ in the cytoplasm. ATP:(R)-Glycerate 3-Phosphotransferase Ec:2.7.1.31, encoded by g.31355.CDS.3159. MetaNetX MNXR2756.
- Isocitrate + NADP+ ⇌ oxalatosuccinate(3-) + H+ + NADPH in the cytoplasm. Isocitrate:NADP+ Oxidoreductase (Decarboxylating) Ec:1.1.1.42, encoded by g.31355.CDS.2260. KEGG R01899; MetaNetX MNXR105340.
- oxalatosuccinate(3-) + H+ → 2-Oxoglutarate + CO2 in the cytoplasm. Oxalosuccinate:NADP+ Oxidoreductase (Decarboxylating) Ec:1.1.1.42, encoded by g.31355.CDS.2260. KEGG R00268; MetaNetX MNXR105305.

Genes: g.31355.CDS.2260, g.31355.CDS.426, g.31355.CDS.3159

Subsystem: Unassigned